Organism: Tripterygium wilfordii
Source: MapMan bin assignment (PLAZA 5.0)

Genes assigned to this bin (5):
TWI53G2109 TWI12G1130 TWI75G1352 TWI18G0885 TWI12G1297

MapMan bin: Chromatin organisation > post-translational histone modification > PRC1 bifunctional histone ubiquitination and methylation reader complex > core components > modification writer component BMI1
Identifier: 12.3.6.1.1
Parent bin: Chromatin organisation > post-translational histone modification > PRC1 bifunctional histone ubiquitination and methylation reader complex > core components
